Pathway: Pentose and glucuronate interconversions - Roseivivax sp. THAF197b
KEGG pathway rot00040
Organism: Roseivivax sp. THAF197b (Prokaryotes > Bacteria > Alphaproteobacteria > Roseivivax)
Projected from a reference pathway through KEGG orthologs, so not all of it need apply to this organism.
Class: Metabolism > Carbohydrate metabolism

Reactions:
- UDP-glucose <=> UDP-glucuronate. UDP-glucose + H2O + 2 NAD+ <=> UDP-glucuronate + 2 NADH + 2 H+ (R00286, EC 1.1.1.22). Catalysed by UDPglucose 6-dehydrogenase: tuaD (FIV09_13045).
- D-Xylulose <=> D-Xylulose 5-phosphate. ATP + D-Xylulose <=> ADP + D-Xylulose 5-phosphate (R01639, EC 2.7.1.17). Catalysed by xylulokinase: xylB (FIV09_15430).
- D-Glucose 1-phosphate => UDP-glucose. UTP + D-Glucose 1-phosphate <=> Diphosphate + UDP-glucose (R00289, EC 2.7.7.9). Catalysed by UTP--glucose-1-phosphate uridylyltransferase: gtaB1 (FIV09_09195), gtaB2 (FIV09_16985).
- L-Xylulose <=> L-Lyxose (R01906, EC 5.3.1.-). Catalysed by L-rhamnose isomerase / sugar isomerase: xylA (FIV09_12180).
- D-Xylonate <=> 2-Dehydro-3-deoxy-D-xylonate. D-Xylonate <=> 2-Dehydro-3-deoxy-D-xylonate + H2O (R02429, EC 4.2.1.82). Catalysed by xylonate dehydratase: araC (FIV09_18805).
- D-Xylulose <=> D-Lyxose (R01898, EC 5.3.1.15). Catalysed by D-lyxose ketol-isomerase: FIV09_02575.
- 2-Dehydro-3-deoxy-D-gluconate <=> (4S)-4,6-Dihydroxy-2,5-dioxohexanoate. 2-Dehydro-3-deoxy-D-gluconate + NAD+ <=> (4S)-4,6-Dihydroxy-2,5-dioxohexanoate + NADH + H+ (R01542, EC 1.1.1.127). Catalysed by 2-dehydro-3-deoxy-D-gluconate 5-dehydrogenase: kduD (FIV09_10445).
- D-Ribulose 5-phosphate <=> D-Xylulose 5-phosphate (R01529, EC 5.1.3.1). Catalysed by ribulose-phosphate 3-epimerase: rpe (FIV09_02755).

Compounds on the reference map, across all species:
Pyruvate; 2-Oxoglutarate; UDP-glucose; D-Glucose 1-phosphate; Glycerone phosphate; Glycerol; UDP-glucuronate; D-Xylose; D-Glucuronate; D-Ribulose 5-phosphate; 2-Dehydro-3-deoxy-D-gluconate; D-Arabinose; D-Xylulose 5-phosphate; L-Arabinose; Glycolaldehyde; D-Ribulose; D-Xylulose; L-Xylulose; D-Galacturonate; Xylitol; 2,5-Dioxopentanoate; Pectate; Ribitol; D-Lyxose; D-Xylonate; L-Ribulose; D-Mannonate; L-Arabitol; D-Tagaturonate; 3-Dehydro-L-gulonate; Pectin; CDP-ribitol; L-Gulonate; D-Altronate; D-Fructuronate; D-Ribitol 5-phosphate; L-Ribulose 5-phosphate; L-Lyxose; D-Arabitol; D-Xylonolactone; Digalacturonate; L-Glyceraldehyde; D-Xylono-1,4-lactone; beta-D-Glucuronoside; L-Xylulose 5-phosphate; 2-Dehydro-3-deoxy-D-xylonate; 5-Dehydro-4-deoxy-D-glucuronate; (4S)-4,6-Dihydroxy-2,5-dioxohexanoate; (4R,5S)-4,5,6-Trihydroxy-2,3-dioxohexanoate; D-Glucuronate 1-phosphate; L-Xylonate; L-Lyxonate; 4-(4-Deoxy-alpha-D-gluc-4-enuronosyl)-D-galacturonate; L-Xylulose 1-phosphate; 3-Dehydro-L-gulonate 6-phosphate; L-Galactonate; 2-Dehydro-3-deoxy-L-galactonate; D-Ribulose 1-phosphate; 4-Deoxy-L-threo-hex-4-enopyranuronate

Related pathways:
- Glycolysis / Gluconeogenesis; Citrate cycle (TCA cycle); Pentose phosphate pathway; Galactose metabolism; Ascorbate and aldarate metabolism; Starch and sucrose metabolism; Amino sugar and nucleotide sugar metabolism; Glycerolipid metabolism; Inositol phosphate metabolism; Riboflavin metabolism
